Organism: Actinomadura litoris. Proteins placed by automatic annotation (unreviewed entries).

Sub-pathway: N(2)-acetyl-L-ornithine from L-glutamate
Step 1 of 4: amino-acid N-acetyltransferase (EC 2.3.1.1); glutamate N-acetyltransferase (EC 2.3.1.35). Genes: argJ (GNZ18_37675, A0A7K1LCX3)
  L-glutamate + acetyl-CoA = N-acetyl-L-glutamate + CoA + H(+) [RHEA:24292]
  N(2)-acetyl-L-ornithine + L-glutamate = N-acetyl-L-glutamate + L-ornithine [RHEA:15349]
Step 2 of 4: acetylglutamate kinase (EC 2.7.2.8). Genes: argB (GNZ18_37680, A0A7K1LCY2)
  N-acetyl-L-glutamate + ATP = N-acetyl-L-glutamyl 5-phosphate + ADP [RHEA:14629]
Step 3 of 4: N-acetyl-gamma-glutamyl-phosphate reductase (EC 1.2.1.38). Genes: argC (GNZ18_37670, A0A7K1LDE3)
  N-acetyl-L-glutamate 5-semialdehyde + phosphate + NADP(+) = N-acetyl-L-glutamyl 5-phosphate + NADPH + H(+) [RHEA:21588]
Step 4 of 4: acetylornithine transaminase (EC 2.6.1.11). Genes: argD (GNZ18_37685, A0A7K1LCX1)
  N(2)-acetyl-L-ornithine + 2-oxoglutarate = N-acetyl-L-glutamate 5-semialdehyde + L-glutamate [RHEA:18049]

Sub-pathway: carbamoyl phosphate from bicarbonate
Step 1 of 1: carbamoyl-phosphate synthase (glutamine-hydrolyzing) (EC 6.3.5.5). Genes: carA (GNZ18_35325, A0A7K1LBM1)
  hydrogencarbonate + L-glutamine + 2 ATP + H2O = carbamoyl phosphate + L-glutamate + 2 ADP + phosphate + 2 H(+) [RHEA:18633]
  L-glutamine + H2O = L-glutamate + NH4(+) [RHEA:15889]
Step 1 of 1: carbamoyl-phosphate synthase (glutamine-hydrolyzing) (EC 6.3.5.5); carbamoyl-phosphate synthase (ammonia) (EC 6.3.4.16). Genes: carB (GNZ18_35320, A0A7K1LBL8)
  hydrogencarbonate + L-glutamine + 2 ATP + H2O = carbamoyl phosphate + L-glutamate + 2 ADP + phosphate + 2 H(+) [RHEA:18633]
  hydrogencarbonate + NH4(+) + 2 ATP = carbamoyl phosphate + 2 ADP + phosphate + 2 H(+) [RHEA:18029]

Sub-pathway: L-arginine from L-ornithine and carbamoyl phosphate
Step 2 of 3: argininosuccinate synthase (EC 6.3.4.5). Genes: argG (GNZ18_37700, A0A7K1LCY4)
  L-citrulline + L-aspartate + ATP = 2-(N(omega)-L-arginino)succinate + AMP + diphosphate + H(+) [RHEA:10932]
Step 3 of 3: argininosuccinate lyase (EC 4.3.2.1). Genes: argH (GNZ18_37705, A0A7K1LD93)
  2-(N(omega)-L-arginino)succinate = fumarate + L-arginine [RHEA:24020]

Not placed at a step:
Other members. Genes: argR (GNZ18_37695, A0A7K1LCX6)

Pathway: L-arginine biosynthesis (amino-acid biosynthesis) in Actinomadura litoris.
